Nitrate reduction (assimilation) in Beijerinckia indica subsp. indica ATCC 9039

Class: Nitrogen metabolism. Proteins placed by automatic annotation (unreviewed entries).

Other members. Genes: Bind_1970 (B2IF28)
